Heme O biosynthesis in Amycolatopsis balhimycina DSM 5908

Class: Porphyrin-containing compound metabolism. Proteins placed by automatic annotation (unreviewed entries).

Sub-pathway: heme O from protoheme
Step 1 of 1: heme o synthase (EC 2.5.1.141). Genes: ctaB (DMA12_30085, A0A428W8G0)
  heme b + (2E,6E)-farnesyl diphosphate + H2O = Fe(II)-heme o + diphosphate [RHEA:28070]
